Organism: Manihot esculenta
Source: MapMan bin assignment (MapMan store resource 540)

Genes assigned to this bin (1):
- LOC110627419 (kinesin-like protein KIN-14A)

MapMan bin: Cytoskeleton organisation > plastid movement > accessory motility factor (KAC)
Identifier: 20.5.2
Parent bin: Cytoskeleton organisation > plastid movement
